EMBL GEMs Cellulomonas carbonis T26: Cell Envelope Biosynthesis
Organism: Cellulomonas carbonis T26
103 reactions and 32 genes.
The model file names no subsystems; reactions are grouped by the subsystem or pathway that their identifiers have in BiGG, VMH, KEGG or MetaCyc, so a group may be only a fragment of its pathway.

reaction | equation | compartment | EC | gene rule | PMID
3-oxoacyl-[acyl-carrier-protein] reductase (n-C4:0) | Acetoacetyl-ACP + H+ + Nicotinamide adenine dinucleotide phosphate - reduced ⇌ (3R)-3-Hydroxyacyl-[acyl-carrier protein] + Nicotinamide adenine dinucleotide phosphate | cytosol | 1.1.1.100 | WP_043602629.1 or WP_043607212.1 or WP_043607519.1 | -
3-hydroxyacyl-[acyl-carrier-protein] dehydratase (n-C4:0) | (3R)-3-Hydroxyacyl-[acyl-carrier protein] → But-2-enoyl-[acyl-carrier protein] + H2O | cytosol | 4.2.1.58 | - | -
Enoyl-[acyl-carrier-protein] reductase (NADH) (n-C4:0) | But-2-enoyl-[acyl-carrier protein] + H+ + Nicotinamide adenine dinucleotide - reduced → Butyryl-ACP (n-C4:0ACP) + Nicotinamide adenine dinucleotide | cytosol | 2.3.1.- | - | -
3-oxoacyl-[acyl-carrier-protein] synthase (n-C6:0) | Butyryl-ACP (n-C4:0ACP) + H+ + Malonyl-[acyl-carrier protein] → 3-Oxohexanoyl-[acyl-carrier protein] + Acyl carrier protein + CO2 | cytosol | 2.3.1.86 | WP_043606674.1 | -
3-oxoacyl-[acyl-carrier-protein] reductase (n-C6:0) | 3-Oxohexanoyl-[acyl-carrier protein] + H+ + Nicotinamide adenine dinucleotide phosphate - reduced ⇌ (R)-3-Hydroxyhexanoyl-[acyl-carrier protein] + Nicotinamide adenine dinucleotide phosphate | cytosol | 2.3.1.86 | WP_043602629.1 or WP_043607212.1 or WP_043607519.1 | -
3-hydroxyacyl-[acyl-carrier-protein] dehydratase (n-C6:0) | (R)-3-Hydroxyhexanoyl-[acyl-carrier protein] → H2O + Trans-Hex-2-enoyl-[acyl-carrier protein] | cytosol | 4.2.1.59 | - | -
Enoyl-[acyl-carrier-protein] reductase (NADH) (n-C6:0) | H+ + Nicotinamide adenine dinucleotide - reduced + Trans-Hex-2-enoyl-[acyl-carrier protein] → Hexanoyl-ACP (n-C6:0ACP) + Nicotinamide adenine dinucleotide | cytosol | 2.3.1.- | - | -
3-oxoacyl-[acyl-carrier-protein] synthase (n-C8:0) | H+ + Hexanoyl-ACP (n-C6:0ACP) + Malonyl-[acyl-carrier protein] → 3-Oxooctanoyl-[acyl-carrier protein] + Acyl carrier protein + CO2 | cytosol | 2.3.1.86 | WP_043606674.1 | -
3-oxoacyl-[acyl-carrier-protein] reductase (n-C8:0) | 3-Oxooctanoyl-[acyl-carrier protein] + H+ + Nicotinamide adenine dinucleotide phosphate - reduced ⇌ (R)-3-Hydroxyoctanoyl-[acyl-carrier protein] + Nicotinamide adenine dinucleotide phosphate | cytosol | 2.3.1.86 | WP_043602629.1 or WP_043607212.1 or WP_043607519.1 | -
Acyl-[acyl-carrier-protein] synthetase (n-C14:0) | Acyl carrier protein + ATP + Tetradecanoate (n-C14:0) → AMP + Myristoyl-ACP (n-C14:0ACP) + Diphosphate | cytosol | 6.2.1.20 | WP_081978843.1 | -
3-oxoacyl-[acyl-carrier-protein] synthase (n-C16:0) | H+ + Malonyl-[acyl-carrier protein] + Myristoyl-ACP (n-C14:0ACP) → 3-Oxohexadecanoyl-[acyl-carrier protein] + Acyl carrier protein + CO2 | cytosol | 2.3.1.86 | WP_043606674.1 | -
3-oxoacyl-[acyl-carrier-protein] reductase (n-C16:0) | 3-Oxohexadecanoyl-[acyl-carrier protein] + H+ + Nicotinamide adenine dinucleotide phosphate - reduced ⇌ R-3-hydroxypalmitoyl-[acyl-carrier protein] + Nicotinamide adenine dinucleotide phosphate | cytosol | 2.3.1.86 | WP_043602629.1 or WP_043607212.1 or WP_043607519.1 | -
3-hydroxyacyl-[acyl-carrier-protein] dehydratase (n-C16:0) | R-3-hydroxypalmitoyl-[acyl-carrier protein] → H2O + Trans-Hexadec-2-enoyl-[acyl-carrier protein] | cytosol | 4.2.1.59 | - | -
Enoyl-[acyl-carrier-protein] reductase (NADH) (n-C16:0) | H+ + Nicotinamide adenine dinucleotide - reduced + Trans-Hexadec-2-enoyl-[acyl-carrier protein] → Nicotinamide adenine dinucleotide + Palmitoyl-ACP (n-C16:0ACP) | cytosol | 1.3.1.9 | - | -
3-oxoacyl-[acyl-carrier-protein] synthase (n-C18:0) | H+ + Malonyl-[acyl-carrier protein] + Palmitoyl-ACP (n-C16:0ACP) → 3-Oxooctadecanoyl-[acyl-carrier protein] + Acyl carrier protein + CO2 | cytosol | 2.3.1.41 | WP_043606674.1 | -
3-oxoacyl-[acyl-carrier-protein] reductase (n-C18:0) | 3-Oxooctadecanoyl-[acyl-carrier protein] + H+ + Nicotinamide adenine dinucleotide phosphate - reduced ⇌ (R)-3-Hydroxyoctadecanoyl-[acyl-carrier protein] + Nicotinamide adenine dinucleotide phosphate | cytosol | 1.1.1.100 | WP_043602629.1 or WP_043607212.1 or WP_043607519.1 | -
3-hydroxyacyl-[acyl-carrier-protein] dehydratase (n-C18:0) | (R)-3-Hydroxyoctadecanoyl-[acyl-carrier protein] → H2O + Trans-octadec-2-enoyl-[acyl-carrier protein] | cytosol | 4.2.1.61 | - | -
Enoyl-[acyl-carrier-protein] reductase (NADH) (n-C18:0) | H+ + Nicotinamide adenine dinucleotide - reduced + Trans-octadec-2-enoyl-[acyl-carrier protein] → Nicotinamide adenine dinucleotide + Octadecanoyl-ACP (n-C18:0ACP) | cytosol | 1.3.1.9 | - | -
Acyl-[acyl-carrier-protein] synthetase  (n-C14:1) | Acyl carrier protein + ATP + Tetradecenoate (n-C14:1) → AMP + Diphosphate + Cis-tetradec-7-enoyl-[acyl-carrier protein] (n-C14:1) | cytosol | 6.2.1.20 | WP_081978843.1 | -
3-oxoacyl-[acyl-carrier-protein] synthase (n-C16:1) | H+ + Malonyl-[acyl-carrier protein] + Cis-tetradec-7-enoyl-[acyl-carrier protein] (n-C14:1) → 3-oxo-cis-palm-9-eoyl-[acyl-carrier protein] + Acyl carrier protein + CO2 | cytosol | 2.3.1.41 | WP_043606674.1 | -
3-oxoacyl-[acyl-carrier-protein] reductase (n-C16:1) | 3-oxo-cis-palm-9-eoyl-[acyl-carrier protein] + H+ + Nicotinamide adenine dinucleotide phosphate - reduced → (R)-3-hydroxy-cis-palm-9-eoyl-[acyl-carrier protein] + Nicotinamide adenine dinucleotide phosphate | cytosol | 1.1.1.100 | WP_043602629.1 or WP_043607212.1 or WP_043607519.1 | -
3-hydroxyacyl-[acyl-carrier-protein] dehydratase (n-C16:1) | (R)-3-hydroxy-cis-palm-9-eoyl-[acyl-carrier protein] → H2O + Trans-3-cis-9-palmitoleoyl-[acyl-carrier protein] | cytosol | 4.2.1.61 | - | -
Enoyl-[acyl-carrier-protein] reductase (NADH) (n-C16:1) | H+ + Nicotinamide adenine dinucleotide - reduced + Trans-3-cis-9-palmitoleoyl-[acyl-carrier protein] → Cis-hexadec-9-enoyl-[acyl-carrier protein] (n-C16:1) + Nicotinamide adenine dinucleotide | cytosol | 1.3.1.9 | - | -
3-oxoacyl-[acyl-carrier-protein] synthase (n-C18:1) | H+ + Cis-hexadec-9-enoyl-[acyl-carrier protein] (n-C16:1) + Malonyl-[acyl-carrier protein] → 3-oxo-cis-vacc-11-enoyl-[acyl-carrier protein] + Acyl carrier protein + CO2 | cytosol | 2.3.1.179 | WP_043606674.1 | -
3-oxoacyl-[acyl-carrier-protein] reductase (n-C18:1) | 3-oxo-cis-vacc-11-enoyl-[acyl-carrier protein] + H+ + Nicotinamide adenine dinucleotide phosphate - reduced → (R)-3-hydroxy-cis-vacc-11-enoyl-[acyl-carrier protein] + Nicotinamide adenine dinucleotide phosphate | cytosol | 1.1.1.100 | WP_043602629.1 or WP_043607212.1 or WP_043607519.1 | -
3-hydroxyacyl-[acyl-carrier-protein] dehydratase (n-C18:1) | (R)-3-hydroxy-cis-vacc-11-enoyl-[acyl-carrier protein] → H2O + Trans-3-cis-11-vacceoyl-[acyl-carrier protein] | cytosol | 4.2.1.61 | - | -
Enoyl-[acyl-carrier-protein] reductase (NADH) (n-C18:1) | H+ + Nicotinamide adenine dinucleotide - reduced + Trans-3-cis-11-vacceoyl-[acyl-carrier protein] → Nicotinamide adenine dinucleotide + Cis-octadec-11-enoyl-[acyl-carrier protein] (n-C18:1) | cytosol | 1.3.1.9 | - | -
Acyl-[acyl-carrier-protein] synthetase  (n-C16:0) | Acyl carrier protein + ATP + Hexadecanoate (n-C16:0) → AMP + Palmitoyl-ACP (n-C16:0ACP) + Diphosphate | cytosol | 6.2.1.20 | WP_081978843.1 | -
Acyl-[acyl-carrier-protein] synthetase  (n-C16:1) | Acyl carrier protein + ATP + Hexadecenoate (n-C16:1) → AMP + Cis-hexadec-9-enoyl-[acyl-carrier protein] (n-C16:1) + Diphosphate | cytosol | - | WP_081978843.1 | -
Acyl-[acyl-carrier-protein] synthetase  (n-C18:1) | Acyl carrier protein + ATP + Octadecenoate (n-C18:1) → AMP + Cis-octadec-11-enoyl-[acyl-carrier protein] (n-C18:1) + Diphosphate | cytosol | - | WP_081978843.1 | -
Acyl-[acyl-carrier-protein] synthetase  (n-C18:0) | Acyl carrier protein + ATP + Octadecanoate (n-C18:0) → AMP + Octadecanoyl-ACP (n-C18:0ACP) + Diphosphate | cytosol | 6.2.1.20 | WP_081978843.1 | -
Acyl-[acyl-carrier-protein] synthetase  (n-C12:0) | Acyl carrier protein + ATP + Dodecanoate (n-C12:0) → AMP + Dodecanoyl-ACP (n-C12:0ACP) + Diphosphate | cytosol | 6.2.1. | WP_081978843.1 | -
3-oxoacyl-[acyl-carrier-protein] synthase (n-C14:0) | Dodecanoyl-ACP (n-C12:0ACP) + H+ + Malonyl-[acyl-carrier protein] → 3-Oxotetradecanoyl-[acyl-carrier protein] + Acyl carrier protein + CO2 | cytosol | 2.3.1.86 | WP_043606674.1 | -
3-oxoacyl-[acyl-carrier-protein] reductase (n-C14:0) | 3-Oxotetradecanoyl-[acyl-carrier protein] + H+ + Nicotinamide adenine dinucleotide phosphate - reduced ⇌ (R)-3-Hydroxytetradecanoyl-[acyl-carrier protein] + Nicotinamide adenine dinucleotide phosphate | cytosol | 2.3.1.86 | WP_043602629.1 or WP_043607212.1 or WP_043607519.1 | -
Acyl-[acyl-carrier-protein] synthetase  (n-C10:0) | Acyl carrier protein + ATP + Decanoate (n-C10:0) → AMP + Decanoyl-ACP (n-C10:0ACP) + Diphosphate | cytosol | 6.2.1.20 | WP_081978843.1 | -
3-oxoacyl-[acyl-carrier-protein] synthase (n-C12:0) | Decanoyl-ACP (n-C10:0ACP) + H+ + Malonyl-[acyl-carrier protein] → 3-Oxododecanoyl-[acyl-carrier protein] + Acyl carrier protein + CO2 | cytosol | 2.3.1.86 | WP_043606674.1 | -
3-oxoacyl-[acyl-carrier-protein] reductase (n-C12:0) | 3-Oxododecanoyl-[acyl-carrier protein] + H+ + Nicotinamide adenine dinucleotide phosphate - reduced ⇌ (R)-3-Hydroxydodecanoyl-[acyl-carrier protein] + Nicotinamide adenine dinucleotide phosphate | cytosol | 2.3.1.86 | WP_043602629.1 or WP_043607212.1 or WP_043607519.1 | -
Acyl-[acyl-carrier-protein] synthetase  (n-C8:0) | Acyl carrier protein + ATP + Octanoate (n-C8:0) → AMP + Octanoyl-ACP (n-C8:0ACP) + Diphosphate | cytosol | 6.2.1. | WP_081978843.1 | -
3-oxoacyl-[acyl-carrier-protein] synthase (n-C10:0) | H+ + Malonyl-[acyl-carrier protein] + Octanoyl-ACP (n-C8:0ACP) → 3-Oxodecanoyl-[acyl-carrier protein] + Acyl carrier protein + CO2 | cytosol | 2.3.1.86 | WP_043606674.1 | -
3-oxoacyl-[acyl-carrier-protein] reductase (n-C10:0) | 3-Oxodecanoyl-[acyl-carrier protein] + H+ + Nicotinamide adenine dinucleotide phosphate - reduced ⇌ (R)-3-Hydroxydecanoyl-[acyl-carrier protein] + Nicotinamide adenine dinucleotide phosphate | cytosol | 2.3.1.86 | WP_043602629.1 or WP_043607212.1 or WP_043607519.1 | -
3-hydroxyacyl-[acyl-carrier-protein] dehydratase (n-C10:0) | (R)-3-Hydroxydecanoyl-[acyl-carrier protein] → H2O + Trans-Dec-2-enoyl-[acyl-carrier protein] | cytosol | 4.2.1.59 | - | -
Trans-2-decenoyl-ACP isomerase | Trans-Dec-2-enoyl-[acyl-carrier protein] ⇌ Cis-dec-3-enoyl-[acyl-carrier protein] (n-C10:1) | cytosol | - | - | -
3-oxoacyl-[acyl-carrier-protein] synthase (n-C12:1) | Cis-dec-3-enoyl-[acyl-carrier protein] (n-C10:1) + H+ + Malonyl-[acyl-carrier protein] → 3-oxo-cis-dodec-5-enoyl-[acyl-carrier protein] + Acyl carrier protein + CO2 | cytosol | 2.3.1.41 | WP_043606674.1 | -
3-oxoacyl-[acyl-carrier-protein] reductase (n-C12:1) | 3-oxo-cis-dodec-5-enoyl-[acyl-carrier protein] + H+ + Nicotinamide adenine dinucleotide phosphate - reduced → (R)-3-hydroxy-cis-dodec-5-enoyl-[acyl-carrier protein] + Nicotinamide adenine dinucleotide phosphate | cytosol | 1.1.1.100 | WP_043602629.1 or WP_043607212.1 or WP_043607519.1 | -
3-hydroxyacyl-[acyl-carrier-protein] dehydratase (n-C12:1) | (R)-3-hydroxy-cis-dodec-5-enoyl-[acyl-carrier protein] → H2O + Trans-3-cis-5-dodecenoyl-[acyl-carrier protein] | cytosol | 4.2.1.61 | - | -
Enoyl-[acyl-carrier-protein] reductase (NADPH) (n-C12:1) | H+ + Nicotinamide adenine dinucleotide phosphate - reduced + Trans-3-cis-5-dodecenoyl-[acyl-carrier protein] → Cis-dodec-5-enoyl-[acyl-carrier protein] (n-C12:1) + Nicotinamide adenine dinucleotide phosphate | cytosol | 1.3.1.10 | - | -
3-oxoacyl-[acyl-carrier-protein] synthase (n-C14:1) | Cis-dodec-5-enoyl-[acyl-carrier protein] (n-C12:1) + H+ + Malonyl-[acyl-carrier protein] → 3-oxo-cis-myristol-7-eoyl-[acyl-carrier protein] + Acyl carrier protein + CO2 | cytosol | 2.3.1.41 | WP_043606674.1 | -
3-oxoacyl-[acyl-carrier-protein] reductase (n-C14:1) | 3-oxo-cis-myristol-7-eoyl-[acyl-carrier protein] + H+ + Nicotinamide adenine dinucleotide phosphate - reduced → (R)-3-hydroxy-cis-myristol-7-eoyl-[acyl-carrier protein] + Nicotinamide adenine dinucleotide phosphate | cytosol | 1.1.1.100 | WP_043602629.1 or WP_043607212.1 or WP_043607519.1 | -
3-hydroxyacyl-[acyl-carrier-protein] dehydratase (n-C14:1) | (R)-3-hydroxy-cis-myristol-7-eoyl-[acyl-carrier protein] → H2O + Trans-3-cis-7-myristoleoyl-[acyl-carrier protein] | cytosol | 4.2.1.61 | - | -
Enoyl-[acyl-carrier-protein] reductase (NADH) (n-C14:1) | H+ + Nicotinamide adenine dinucleotide - reduced + Trans-3-cis-7-myristoleoyl-[acyl-carrier protein] → Nicotinamide adenine dinucleotide + Cis-tetradec-7-enoyl-[acyl-carrier protein] (n-C14:1) | cytosol | 1.3.1.9 | - | -
D-alanine-D-alanine ligase (reversible) | 2 D-Alanine + ATP ⇌ ADP + D-Alanyl-D-alanine + H+ + Phosphate | cytosol | 6.3.2.4 | WP_043602737.1 or WP_043607539.1 | -
UDP-N-acetylmuramoyl-L-alanyl-D-glutamyl-meso-2,6-diaminopimeloyl-D-alanyl-D-alanine synthetase | D-Alanyl-D-alanine + ATP + UDP-N-acetylmuramoyl-L-alanyl-D-gamma-glutamyl-meso-2,6-diaminopimelate → ADP + H+ + Phosphate + UDP-N-acetylmuramoyl-L-alanyl-D-glutamyl-meso-2,6-diaminopimeloyl-D-alanyl-D-alanine | cytosol | 6.3.2.10 | WP_052426528.1 | -
Phospho-N-acetylmuramoyl-pentapeptide-transferase (meso-2,6-diaminopimelate) | Undecaprenyl phosphate + UDP-N-acetylmuramoyl-L-alanyl-D-glutamyl-meso-2,6-diaminopimeloyl-D-alanyl-D-alanine → Undecaprenyl-diphospho-N-acetylmuramoyl-L-alanyl-D-glutamyl-meso-2,6-diaminopimeloyl-D-alanyl-D-alanine + UMP | cytosol | 2.7.8.13 | WP_043609703.1 | -
UDP-N-acetylglucosamine-N-acetylmuramyl-(pentapeptide)pyrophosphoryl-undecaprenol N-acetylglucosamine transferase | UDP-N-acetyl-D-glucosamine + Undecaprenyl-diphospho-N-acetylmuramoyl-L-alanyl-D-glutamyl-meso-2,6-diaminopimeloyl-D-alanyl-D-alanine → H+ + Undecaprenyl-diphospho-N-acetylmuramoyl-(N-acetylglucosamine)-L-ala-D-glu-meso-2,6-diaminopimeloyl-D-ala-D-ala + UDP | cytosol | 2.4.1.227 | WP_052426566.1 | -
PBP substrate translocator | Undecaprenyl-diphospho-N-acetylmuramoyl-(N-acetylglucosamine)-L-ala-D-glu-meso-2,6-diaminopimeloyl-D-ala-D-ala [cytosol] ⇌ Undecaprenyl-diphospho-N-acetylmuramoyl-(N-acetylglucosamine)-L-ala-D-glu-meso-2,6-diaminopimeloyl-D-ala-D-ala [extracellular space] | several | - | WP_052425980.1 | -
Fatty-acid-CoA ligase (decanoate transport via vectoral Co-A coupling) | ATP [cytosol] + Coenzyme A [cytosol] + Decanoate (n-C10:0) [periplasm] + H+ [periplasm] → AMP [cytosol] + Decanoyl-CoA (n-C10:0CoA) [cytosol] + H+ [cytosol] + Diphosphate [cytosol] | several | - | WP_052425872.1 | -
Fatty-acid-CoA thioesterase (decanoate) | Decanoyl-CoA (n-C10:0CoA) + H2O → Coenzyme A + Decanoate (n-C10:0) + H+ | cytosol | 3.1.2.2 | WP_043609247.1 | -
Fatty-acid-CoA ligase (dodecanoate transport via vectoral Co-A coupling) | ATP [cytosol] + Coenzyme A [cytosol] + Dodecanoate (n-C12:0) [periplasm] + H+ [periplasm] → AMP [cytosol] + Dodecanoyl-CoA (n-C12:0CoA) [cytosol] + H+ [cytosol] + Diphosphate [cytosol] | several | - | WP_052425872.1 | -
Fatty-acid-CoA thioesterase (dodecanoate) | Dodecanoyl-CoA (n-C12:0CoA) + H2O → Coenzyme A + Dodecanoate (n-C12:0) + H+ | cytosol | 3.1.2.2 | WP_043609247.1 | -
Fatty-acid-CoA ligase (tetradecanoate transport via vectoral Co-A coupling) | ATP [cytosol] + Coenzyme A [cytosol] + H+ [periplasm] + Tetradecanoate (n-C14:0) [periplasm] → AMP [cytosol] + H+ [cytosol] + Diphosphate [cytosol] + Tetradecanoyl-CoA (n-C14:0CoA) [cytosol] | several | - | WP_052425872.1 | -
Fatty-acid-CoA thioesterase (tetradecanoate) | H2O + Tetradecanoyl-CoA (n-C14:0CoA) → Coenzyme A + H+ + Tetradecanoate (n-C14:0) | cytosol | 3.1.2.2 | WP_043609247.1 | -
Fatty-acid-CoA ligase (tetradecenoate transport via vectoral Co-A coupling) | ATP [cytosol] + Coenzyme A [cytosol] + H+ [periplasm] + Tetradecenoate (n-C14:1) [periplasm] → AMP [cytosol] + H+ [cytosol] + Diphosphate [cytosol] + Tetradecenoyl-CoA (n-C14:1CoA) [cytosol] | several | - | WP_052425872.1 | -
Fatty-acid-CoA thioesterase (tetradecenoate) | H2O + Tetradecenoyl-CoA (n-C14:1CoA) → Coenzyme A + H+ + Tetradecenoate (n-C14:1) | cytosol | - | WP_043609247.1 | -
Fatty-acid-CoA ligase (hexadecanoate transport via vectoral Co-A coupling) | ATP [cytosol] + Coenzyme A [cytosol] + H+ [periplasm] + Hexadecanoate (n-C16:0) [periplasm] → AMP [cytosol] + H+ [cytosol] + Palmitoyl-CoA (n-C16:0CoA) [cytosol] + Diphosphate [cytosol] | several | - | WP_052425872.1 | -
Fatty-acid-CoA thioesterase (hexadecanoate) | H2O + Palmitoyl-CoA (n-C16:0CoA) → Coenzyme A + H+ + Hexadecanoate (n-C16:0) | cytosol | 3.1.2.22 | WP_043609247.1 | -
Fatty-acid-CoA ligase (hexadecenoate transport via vectoral Co-A coupling) | ATP [cytosol] + Coenzyme A [cytosol] + H+ [periplasm] + Hexadecenoate (n-C16:1) [periplasm] → AMP [cytosol] + H+ [cytosol] + Hexadecenoyl-CoA (n-C16:1CoA) [cytosol] + Diphosphate [cytosol] | several | - | WP_052425872.1 | -
Fatty-acid-CoA thioesterase (hexadecenoate) | H2O + Hexadecenoyl-CoA (n-C16:1CoA) → Coenzyme A + H+ + Hexadecenoate (n-C16:1) | cytosol | - | WP_043609247.1 | -
Fatty-acid-CoA ligase (octadecanoate transport via vectoral Co-A coupling) | ATP [cytosol] + Coenzyme A [cytosol] + H+ [periplasm] + Octadecanoate (n-C18:0) [periplasm] → AMP [cytosol] + H+ [cytosol] + Diphosphate [cytosol] + Stearoyl-CoA (n-C18:0CoA) [cytosol] | several | - | WP_052425872.1 | -
Fatty-acid-CoA thioesterase (octadecanoate) | H2O + Stearoyl-CoA (n-C18:0CoA) → Coenzyme A + H+ + Octadecanoate (n-C18:0) | cytosol | 3.1.2.2 | WP_043609247.1 | -
Fatty-acid-CoA ligase (octadecenoate transport via vectoral Co-A coupling) | ATP [cytosol] + Coenzyme A [cytosol] + H+ [periplasm] + Octadecenoate (n-C18:1) [periplasm] → AMP [cytosol] + H+ [cytosol] + Octadecenoyl-CoA (n-C18:1CoA) [cytosol] + Diphosphate [cytosol] | several | - | WP_052425872.1 | -
Fatty-acid-CoA thioesterase (octadecenoate) | H2O + Octadecenoyl-CoA (n-C18:1CoA) → Coenzyme A + H+ + Octadecenoate (n-C18:1) | cytosol | - | WP_043609247.1 | -
Fatty-acid-CoA ligase (hexanoate transport via vectoral Co-A coupling) | ATP [cytosol] + Coenzyme A [cytosol] + H+ [periplasm] + Hexanoate (n-C6:0) [periplasm] → AMP [cytosol] + H+ [cytosol] + Hexanoyl-CoA (n-C6:0CoA) [cytosol] + Diphosphate [cytosol] | several | - | WP_052425872.1 | -
Fatty-acid-CoA thioesterase (hexanoate) | H2O + Hexanoyl-CoA (n-C6:0CoA) → Coenzyme A + H+ + Hexanoate (n-C6:0) | cytosol | - | WP_043609247.1 | -
Fatty-acid-CoA ligase (octanoate transport via vectoral Co-A coupling) | ATP [cytosol] + Coenzyme A [cytosol] + H+ [periplasm] + Octanoate (n-C8:0) [periplasm] → AMP [cytosol] + H+ [cytosol] + Octanoyl-CoA (n-C8:0CoA) [cytosol] + Diphosphate [cytosol] | several | - | WP_052425872.1 | -
Fatty-acid-CoA thioesterase (octanoate) | H2O + Octanoyl-CoA (n-C8:0CoA) → Coenzyme A + H+ + Octanoate (n-C8:0) | cytosol | - | WP_043609247.1 | -
Glucosamine-1-phosphate N-acetyltransferase | Acetyl-CoA + D-Glucosamine 1-phosphate → N-Acetyl-D-glucosamine 1-phosphate + Coenzyme A + H+ | cytosol | 2.3.1.157 | WP_043605587.1 | -
UDP-N-acetylglucosamine diphosphorylase | N-Acetyl-D-glucosamine 1-phosphate + H+ + UTP → Diphosphate + UDP-N-acetyl-D-glucosamine | cytosol | 2.7.7.23 | WP_043605587.1 | -
UDP-N-acetylglucosamine 1-carboxyvinyltransferase | Phosphoenolpyruvate + UDP-N-acetyl-D-glucosamine → Phosphate + UDP-N-acetyl-3-O-(1-carboxyvinyl)-D-glucosamine | cytosol | 2.5.1.7 | WP_043607542.1 | -
UDP-N-acetylenolpyruvoylglucosamine reductase | H+ + Nicotinamide adenine dinucleotide phosphate - reduced + UDP-N-acetyl-3-O-(1-carboxyvinyl)-D-glucosamine → Nicotinamide adenine dinucleotide phosphate + UDP-N-acetylmuramate | cytosol | 1.3.1.98 | WP_081978822.1 | -
UDP-N-acetylmuramoyl-L-alanine synthetase | L-Alanine + ATP + UDP-N-acetylmuramate → ADP + H+ + Phosphate + UDP-N-acetylmuramoyl-L-alanine | cytosol | 6.3.2.8 | WP_043610204.1 | -
UDP-N-acetylmuramoyl-L-alanyl-D-glutamate synthetase | ATP + D-Glutamate + UDP-N-acetylmuramoyl-L-alanine → ADP + H+ + Phosphate + UDP-N-acetylmuramoyl-L-alanyl-D-glutamate | cytosol | 6.3.2.9 | - | -
UDP-N-acetylmuramoyl-L-alanyl-D-glutamyl-meso-2,6-diaminopimelate synthetase | Meso-2,6-Diaminoheptanedioate + ATP + UDP-N-acetylmuramoyl-L-alanyl-D-glutamate → ADP + H+ + Phosphate + UDP-N-acetylmuramoyl-L-alanyl-D-gamma-glutamyl-meso-2,6-diaminopimelate | cytosol | 6.3.2.13 | WP_043609700.1 | -
Alpha-D-glucose cytidylyltransferase | CTP + D-Glucose 1-phosphate + H+ ⇌ Diphosphate + CDP-glucose | cytosol | 2.7.7.33 | - | -
CDP glucose 4 6 dehydratase | CDP-glucose → H2O + CDP-4-dehydro-6-deoxy-D-glucose | cytosol | 4.2.1.45 | - | -
CDP 4 dehydro 6 deoxyglucose reductase | H+ + Nicotinamide adenine dinucleotide - reduced + CDP-4-dehydro-6-deoxy-D-glucose → H2O + Nicotinamide adenine dinucleotide + CDP-4-dehydro-3-6-dideoxy-D-glucose | cytosol | - | - | -
CDP abequose synthase | H+ + Nicotinamide adenine dinucleotide - reduced + CDP-4-dehydro-3-6-dideoxy-D-glucose → Nicotinamide adenine dinucleotide + CDP-abequose | cytosol | - | - | -
Abequosyl transferase | CDP-abequose + Undecaprenyl diphosphate galactose-rhamnose-mannose → CDP + H+ + Undecaprenyl diphosphate galactose-rhamnose-mannose-abequose | cytosol | - | - | -
O-antigen Acetyl-Transferase | Acetyl-CoA + Undecaprenyl diphosphate galactose-rhamnose-mannose-abequose → Coenzyme A + Undecaprenyl diphosphate galactose-rhamnose-mannose-abequose-acetyl | cytosol | - | - | -
Glucose-1-phosphate thymidylyltransferase | DTTP + D-Glucose 1-phosphate + H+ → DTDPglucose + Diphosphate | cytosol | 2.7.7.24 | WP_043609178.1 or WP_043609220.1 | -
DTDPglucose 4,6-dehydratase | DTDPglucose → DTDP-4-dehydro-6-deoxy-D-glucose + H2O | cytosol | 4.2.1.46 | WP_043609169.1 or WP_043609962.1 | -
DTDP-4-dehydrorhamnose 3,5-epimerase | DTDP-4-dehydro-6-deoxy-D-glucose → DTDP-4-dehydro-6-deoxy-L-mannose | cytosol | 5.1.3.13 | WP_043609492.1 | -
DTDP-4-dehydrorhamnose reductase | DTDP-4-dehydro-6-deoxy-L-mannose + H+ + Nicotinamide adenine dinucleotide phosphate - reduced → DTDP-L-rhamnose + Nicotinamide adenine dinucleotide phosphate | cytosol | 1.1.1.133 | WP_043609494.1 | -
Rhamnosyl transferase | DTDP-L-rhamnose + Undecaprenyl diphosphate galactose → DTDP + H+ + Undecaprenyl diphosphate galactose-rhamnose | cytosol | - | - | -
Mannosyl transferase | GDP-D-mannose + Undecaprenyl diphosphate galactose-rhamnose → GDP + H+ + Undecaprenyl diphosphate galactose-rhamnose-mannose | cytosol | - | - | -
UTP-glucose-1-phosphate uridylyltransferase (irreversible) | D-Glucose 1-phosphate + H+ + UTP → Diphosphate + UDPglucose | cytosol | 2.7.7.9 | WP_043609471.1 | -
UDPglucose 6-dehydrogenase | H2O + 2 Nicotinamide adenine dinucleotide + UDPglucose → 3 H+ + 2 Nicotinamide adenine dinucleotide - reduced + UDP-D-glucuronate | cytosol | 1.1.1.22 | WP_043607394.1 | -
Glutamine-fructose-6-phosphate transaminase | D-Fructose 6-phosphate + L-Glutamine → D-Glucosamine 6-phosphate + L-Glutamate | cytosol | 2.6.1.16 | WP_043608864.1 | -
Phosphoglucosamine mutase | D-Glucosamine 1-phosphate ⇌ D-Glucosamine 6-phosphate | cytosol | 5.4.2.10 | - | -
Glutamate racemase | D-Glutamate ⇌ L-Glutamate | cytosol | 5.1.1.3 | WP_043606787.1 | -
Mannose-1-phosphate guanylyltransferase (GDP) | GDP + H+ + D-Mannose 1-phosphate → GDP-D-mannose + Phosphate | cytosol | 2.7.7.22 | WP_081978898.1 | -
Myo-inositol 1-phosphatase | H2O + 1D-myo-Inositol 1-phosphate → Myo-Inositol + Phosphate | cytosol | 3.1.3.25 | WP_052425801.1 | -
Undecaprenyl-diphosphatase | H2O + Undecaprenyl diphosphate → H+ + Phosphate + Undecaprenyl phosphate | cytosol | - | WP_043605670.1 or WP_081978737.1 | -
Undecaprenol-phosphate galactosephosphotransferase | 2 H+ + Undecaprenyl phosphate + UDPgalactose → UMP + Undecaprenyl diphosphate galactose | cytosol | - | - | -

Genes: WP_043602629.1, WP_043607212.1, WP_043607519.1, WP_043606674.1, WP_081978843.1, WP_043602737.1, WP_043607539.1, WP_043609247.1, WP_052425872.1, WP_043605587.1, WP_043609178.1, WP_043609220.1, WP_043609471.1, WP_043608864.1, WP_043606787.1, WP_081978898.1, WP_052425801.1, WP_043609703.1, WP_043609492.1, WP_043609494.1, WP_043609169.1, WP_043609962.1, WP_043609700.1, WP_052425980.1, WP_043607542.1, WP_052426566.1, WP_043610204.1, WP_081978822.1, WP_043605670.1, WP_081978737.1, WP_043607394.1, WP_052426528.1